Protoporphyrin-IX biosynthesis in Pyxidicoccus fallax

Class: Porphyrin-containing compound metabolism. Proteins placed by automatic annotation (unreviewed entries).

Sub-pathway: 5-aminolevulinate from L-glutamyl-tRNA(Glu)
Step 1 of 2: glutamyl-tRNA reductase (EC 1.2.1.70). Genes: hemA (HG543_20855, A0A848LDX3)
  (S)-4-amino-5-oxopentanoate + tRNA(Glu) + NADP(+) = L-glutamyl-tRNA(Glu) + NADPH + H(+) [RHEA:12344]
Step 2 of 2: glutamate-1-semialdehyde 2,1-aminomutase (EC 5.4.3.8). Genes: hemL (HG543_43505, A0A848LVM2)
  (S)-4-amino-5-oxopentanoate = 5-aminolevulinate [RHEA:14265]

Sub-pathway: coproporphyrinogen-III from 5-aminolevulinate
Step 1 of 4: porphobilinogen synthase (EC 4.2.1.24). Genes: hemB (HG543_43860, A0A848LVU1)
  2 5-aminolevulinate = porphobilinogen + 2 H2O + H(+) [RHEA:24064]
Step 2 of 4: hydroxymethylbilane synthase (EC 2.5.1.61). Genes: hemC (HG543_20860, A0A848LHV7)
  4 porphobilinogen + H2O = hydroxymethylbilane + 4 NH4(+) [RHEA:13185]
Step 3 of 4: uroporphyrinogen-III synthase (EC 4.2.1.75). Genes: HG543_20865 (A0A848LFV3)
  hydroxymethylbilane = uroporphyrinogen III + H2O [RHEA:18965]
Step 4 of 4: uroporphyrinogen decarboxylase (EC 4.1.1.37). Genes: hemE (HG543_02660, A0A848L5J7)
  uroporphyrinogen III + 4 H(+) = coproporphyrinogen III + 4 CO2 [RHEA:19865]

Sub-pathway: protoporphyrinogen-IX from coproporphyrinogen-III (AdoMet route)
Step 1 of 1: coproporphyrinogen dehydrogenase (EC 1.3.98.3). Genes: hemN (HG543_45005, A0A848LV85)
  coproporphyrinogen III + 2 S-adenosyl-L-methionine = protoporphyrinogen IX + 2 5'-deoxyadenosine + 2 L-methionine + 2 CO2 [RHEA:15425]
